Pathway: Homologous recombination - Tripterygium wilfordii (thunder duke vine)
KEGG pathway twl03440
Organism: Tripterygium wilfordii (thunder duke vine) (Eukaryotes > Plants > Eudicots > Bittersweet family)
Derived from the reference map by orthology, which does not show that the pathway is active here.
Class: Genetic Information Processing > Replication and repair

## Interactions and regulation (reference wiring, genes placed by orthology)
- Key: -> activation, -| inhibition, => induced expression, =| repressed expression, --- binding, -+- dissociation, ..> indirect effect, -/- lost interaction, ... state change.
- 120013094 [RAD50] --- 119985681 [MRE11]
- 120013094 [RAD50] is linked to 119998177 [NBN] (relation type not given)
- 120009676 [BRIP1] --- 119990458 [TOPBP1]/119997229 [TOPBP1]
- 119997621 [BABAM] --- 119999876 [BRE]/120009060 [BRE]; 119990413 [BRCC3]/120006930 [BRCC3]
- 119995704 [BRCA2] --- 119980582 [SHFM1] group (119980582 [SHFM1], 119986699 [SHFM1], 119986726 [SHFM1], 120016821 [SHFM1])

## Genes
- 119998234: cell division control protein 2 homolog B-like isoform X1 [K02206; EC 2.7.11.22]
- 119999074: cell division control protein 2 homolog B-like isoform X1 [K02206; EC 2.7.11.22]
- 119999077: cell division control protein 2 homolog [K02206; EC 2.7.11.22]
- 120005125: DNA replication licensing factor MCM5 [K02209; EC 5.6.2.3]
- 119999583: DNA replication licensing factor MCM7 [K02210; EC 5.6.2.3]
- 120001566: DNA replication licensing factor MCM4 [K02212; EC 5.6.2.3]
- 119982047: DNA polymerase delta catalytic subunit [K02327; EC 2.7.7.7]
- 119987790: DNA polymerase delta small subunit-like [K02328]
- 119998873: DNA polymerase delta small subunit-like [K02328]
- 119988972: DNA polymerase I B, chloroplastic\/mitochondrial isoform X1 [K02335; EC 2.7.7.7]
- 120006935: DNA replication licensing factor MCM2 [K02540; EC 5.6.2.3]
- 120014904: DNA replication licensing factor MCM3 [K02541; EC 5.6.2.3]
- 120006243: DNA replication licensing factor MCM6 [K02542; EC 5.6.2.3]
- 120017257: uncharacterized protein LOC120017257 [K02830; EC 3.1.11.2]
- 119980593: single-stranded DNA-binding protein, mitochondrial-like [K03111]
- 119986479: single-stranded DNA-binding protein, mitochondrial-like isoform X1 [K03111]
- 119986619: single-stranded DNA-binding protein, mitochondrial-like [K03111]
- 120001212: DNA topoisomerase 3-alpha isoform X1 [K03165; EC 5.6.2.1]
- 120005833: DNA topoisomerase 3-beta isoform X1 [K03165; EC 5.6.2.1]
- 119985044: uncharacterized protein LOC119985044 [K03504]
- 119993812: DNA polymerase delta subunit 4 isoform X1 [K03505]
- 119992933: DNA repair protein recA homolog 3, mitochondrial-like isoform X1 [K03553]
- 120006266: DNA repair protein recA homolog 3, mitochondrial-like isoform X1 [K03553]
- 120007455: DNA repair protein recA homolog 1, chloroplastic isoform X1 [K03553]
- 119986082: ATP-dependent DNA helicase RecQ-like [K03654; EC 5.6.2.4]
- 120002792: ATP-dependent DNA helicase homolog RECG, chloroplastic isoform X1 [K03655; EC 5.6.2.4]
- 119993470: DNA repair protein RAD51 homolog [K04482]
- 119997577: DNA repair protein RAD51 homolog [K04482]
- 119983858: serine\/threonine-protein kinase ATM isoform X1 [K04728; EC 2.7.11.1]
- 120001585: serine\/threonine-protein kinase ATR isoform X1 [K06640; EC 2.7.11.1]
- 120011913: cell cycle checkpoint protein RAD17 [K06662]
- 119987396: replication protein A 70 kDa DNA-binding subunit B [K07466]
- 119996585: replication protein A 70 kDa DNA-binding subunit A [K07466]
- 120009634: replication protein A 70 kDa DNA-binding subunit E-like [K07466]
- 119982264: DNA mismatch repair protein MLH1 isoform X1 [K08734]
- 119996546: DNA mismatch repair protein MSH7 isoform X1 [K08737]
- 120006888: DNA mismatch repair protein MSH6-like [K08737]
- 119995704: protein BREAST CANCER SUSCEPTIBILITY 2 homolog B-like isoform X1 [K08775]
- 119980620: crossover junction endonuclease MUS81 [K08991; EC 3.1.22.-]
- 119982240: ubiquitin-conjugating enzyme E2 36-like [K10580; EC 2.3.2.23]
- 119985086: ubiquitin-conjugating enzyme E2 36-like [K10580; EC 2.3.2.23]
- 119988964: ubiquitin-conjugating enzyme E2 35 [K10580; EC 2.3.2.23]
- 120003319: ubiquitin-conjugating enzyme E2 36-like [K10580; EC 2.3.2.23]
- 119990757: BRCA1-associated RING domain protein 1 [K10683]
- 120013863: protein BREAST CANCER SUSCEPTIBILITY 1 homolog [K10683]
- 119993492: ubiquitin-conjugating enzyme E2 variant 1D [K10704]
- 119994962: ubiquitin-conjugating enzyme E2 variant 1B-like [K10704]
- 119998771: ubiquitin-conjugating enzyme E2 variant 1C-like [K10704]
- 119999053: ubiquitin-conjugating enzyme E2 variant 1B-like [K10704]
- 120011966: ubiquitin-conjugating enzyme E2 variant 1B-like [K10704]
- 120013036: ubiquitin-conjugating enzyme E2 variant 1C [K10704]
- 119990458: BRCT domain-containing protein At4g02110 [K10728]
- 119997229: DNA topoisomerase 2-binding protein 1-A isoform X1 [K10728]
- 119999397: ATP-dependent DNA helicase Q-like 5 isoform X1 [K10730; EC 5.6.2.4]
- 119992633: replication protein A 32 kDa subunit A isoform X1 [K10739]
- 120006448: replication protein A 32 kDa subunit B [K10739]
- 119995176: replication protein A 14 kDa subunit A [K10740]
- 119998725: replication protein A 14 kDa subunit B-like [K10740]
- 120003420: DNA replication ATP-dependent helicase/nuclease Dna2 [K10742; EC 5.6.2.3, 3.1.-.-]
- 119987303: exonuclease 1 [K10746; EC 3.1.-.-]
- 119987584: exonuclease 1-like isoform X1 [K10746; EC 3.1.-.-]
- 120015655: exonuclease 1-like isoform X1 [K10746; EC 3.1.-.-]
- 119990947: DNA ligase 1 [K10747; EC 6.5.1.1, 6.5.1.6, 6.5.1.7]
- 119985681: double-strand break repair protein MRE11 [K10865]
- 120013094: DNA repair protein RAD50 [K10866; EC 3.6.-.-]
- 119998177: nijmegen breakage syndrome 1 protein [K10867]
- 119990979: DNA repair protein RAD51 homolog 2 isoform X1 [K10869]
- 119983930: DNA repair protein RAD51 homolog 3 isoform X1 [K10870]
- 120001675: DNA repair protein RAD51 homolog 4 [K10871]
- 119991825: protein CHROMATIN REMODELING 35-like isoform X1 [K10875; EC 5.6.2.-]
- 119998071: SNF2 domain-containing protein CLASSY 2-like [K10875; EC 5.6.2.-]
- 120001804: protein CHROMATIN REMODELING 35-like isoform X1 [K10875; EC 5.6.2.-]
- 120002990: SNF2 domain-containing protein CLASSY 3 [K10875; EC 5.6.2.-]
- 120007268: protein CHROMATIN REMODELING 25 [K10875; EC 5.6.2.-]
- 120011701: DNA repair protein XRCC2 homolog [K10879]
- 119997693: DNA repair protein XRCC3 homolog [K10880]
- 119980582: protein DSS1 HOMOLOG ON CHROMOSOME V-like [K10881]
- 119986699: protein DSS1 HOMOLOG ON CHROMOSOME V-like [K10881]
- 119986726: protein DSS1 HOMOLOG ON CHROMOSOME V-like [K10881]
- 120016821: protein DSS1 HOMOLOG ON CHROMOSOME V-like [K10881]
- 120001403: crossover junction endonuclease EME1B isoform X1 [K10882; EC 3.1.22.-]
- 119984371: DEAD-box ATP-dependent RNA helicase FANCM isoform X1 [K10896]
- 120009581: ATP-dependent DNA helicase Q-like SIM [K10900; EC 5.6.2.4]
- 119981733: ATP-dependent DNA helicase Q-like 4A isoform X1 [K10901; EC 5.6.2.4]
- 119999250: ATP-dependent DNA helicase Q-like 3 [K10901; EC 5.6.2.4]
- 119990618: uncharacterized protein LOC119990618 [K10903]
- 119985130: recQ-mediated genome instability protein 1 [K10990]
- 120010405: cell cycle checkpoint control protein RAD9A-like isoform X1 [K10994; EC 3.1.11.2]
- 119990114: histone H2A.6-like isoform X1 [K11251]
- 119991194: probable histone H2A variant 3 isoform X1 [K11251]
- 120007898: histone H2A variant 1-like [K11251]
- 120010840: histone H2A variant 1-like [K11251]
- 120002948: histone H1.1-like [K11275]
- 120007504: histone H1-like [K11275]
- 120015721: histone H1 [K11275]
- 119990413: lys-63-specific deubiquitinase BRCC36-like isoform X1 [K11864; EC 3.4.19.-]
- 120006930: lys-63-specific deubiquitinase BRCC36-like [K11864; EC 3.4.19.-]
- 119999876: BRISC and BRCA1-A complex member 2-like isoform X1 [K12173]
- 120009060: BRISC and BRCA1-A complex member 2-like [K12173]
- 120002060: uncharacterized protein LOC120002060 [K15078; EC 3.6.1.-]
- 120012326: structure-specific endonuclease subunit slx1 [K15078; EC 3.6.1.-]
- 119983426: ATP-dependent DNA helicase pif1-like [K15255; EC 5.6.2.3]
- 119995940: uncharacterized protein LOC119995940 [K15255; EC 5.6.2.3]
- 120009649: uncharacterized protein LOC120009649 [K15255; EC 5.6.2.3]
- 119982501: flap endonuclease GEN-like 1 [K15338; EC 3.1.-.-]
- 120003681: single-strand DNA endonuclease 1 [K15338; EC 3.1.-.-]
- 120009676: Fanconi anemia group J protein homolog isoform X1 [K15362; EC 5.6.2.3]
- 120012081: uncharacterized protein LOC120012081 isoform X1 [K15365]
- 119997621: uncharacterized protein LOC119997621 [K20776]
- 120015221: uncharacterized protein LOC120015221 [K20780]
- 119988401: E3 SUMO-protein ligase MMS21 [K22756; EC 2.3.2.-]
- 119999974: ATPase family AAA domain-containing protein FIGL1-like [K22766; EC 5.6.2.-]
- 120015479: structural maintenance of chromosomes protein 5 isoform X1 [K22803]
- 119984204: structural maintenance of chromosomes protein 6B-like isoform X1 [K22804]
- 120001525: non-structural maintenance of chromosomes element 1 homolog [K22817; EC 2.3.2.27]
- 120011934: non-structural maintenance of chromosomes element 1 homolog isoform X1 [K22817; EC 2.3.2.27]
- 119997363: non-structural maintenance of chromosomes element 4 homolog A-like [K22825]
- 120017134: non-structural maintenance of chromosomes element 4 homolog A-like [K22825]
- 119982836: zinc finger SWIM domain-containing protein 7 isoform X1 [K25770]
